1229621.4 (emmamglass/ProbioticsAndWomensHealth): One carbon pool by folate
Organism: Anaerostipes rhamnosivorans
15 reactions and 14 genes.
The model file names no subsystems; reactions are grouped by the subsystem or pathway that their identifiers have in BiGG, VMH, KEGG or MetaCyc, so a group may be only a fragment of its pathway.
Identifiers like arf:AR1Y2_3520 are KEGG genes, often of other species, which seem to stand in for this genome's matching genes.

1. 5-Formyltetrahydrofolate Cyclo-Ligase (rxn32228_c), EC 6.3.3.2
   5-Formyltetrahydrofolate + ATP => 5-10-Methenyltetrahydrofolate + ADP + Phosphate  (cytosol)
   Genes: arf:AR1Y2_3520 or rum:CK1_06990

2. N2-Formyl-N1-(5-phospho-D-ribosyl)glycinamide formyltransferase (rxn35343_c), EC 2.1.2.2
   N-Formyl-GAR + 2 H+ + Tetrahydrofolate <=> GAR + H2O + 5-10-Methenyltetrahydrofolate  (cytosol)
   Genes: arf:AR1Y2_2579

3. Methenyltetrahydrofolate Cyclohydrolase (rxn35246_c), EC 3.5.4.9
   H+ + 10-Formyltetrahydrofolate <=> H2O + 5-10-Methenyltetrahydrofolate  (cytosol)
   Genes: arf:AR1Y2_1278

4. Methylenetetrahydrofolate Dehydrogenase (Nadp+) (rxn32777_c), EC 1.5.1.5
   NADPH + 5-10-Methenyltetrahydrofolate <=> NADP + 5-10-Methylenetetrahydrofolate  (cytosol)
   Genes: arf:AR1Y2_1278

5. 5-Methyltetrahydrofolate:Nad+ Oxidoreductase (rxn35346_c), EC 1.5.1.20
   5-10-Methylenetetrahydrofolate + NADH + H+ <=> 5-Methyltetrahydrofolate + NAD  (cytosol)
   Genes: bbar:RHAL1_02630 or arf:AR1Y2_0482

6. 5,10-methylenetetrahydrofolate reductase (FADH)-(NADP) (rxn31870_c), EC 1.5.1.20
   NADPH + H+ + 5-10-Methylenetetrahydrofolate <=> NADP + 5-Methyltetrahydrofolate  (cytosol)
   Genes: bbar:RHAL1_02630 or arf:AR1Y2_0482

7. RXN-6321 (rxn24149_c), EC 2.1.2.10
   H+ + 5-Formyltetrahydrofolate => H2O + 5-10-Methenyltetrahydrofolate  (cytosol)
   Genes: keu:S101446_00772

8. 10-Formyltetrahydrofolate:L-methionyl-tRNA N-formyltransferase (rxn30128_c), EC 2.1.2.9
   10-Formyltetrahydrofolate + L-Methionyl-tRNA <=> N-Formylmethionyl-tRNA + H+ + Tetrahydrofolate  (cytosol)
   Genes: exm:U719_10860 or thef:E1B22_08265 or arf:AR1Y2_2551 or srb:P148_SR1C001G0826

9. Formate--Tetrahydrofolate Ligase (rxn31923_c), EC 6.3.4.3
   ATP + Formate + Tetrahydrofolate <=> ADP + Phosphate + 10-Formyltetrahydrofolate  (cytosol)
   Genes: arf:AR1Y2_1277

10. 5,6,7,8-Tetrahydrofolate:Nadp+ Oxidoreductase (rxn12649_c), EC 1.5.1.3
   Folate + 2 NADPH + 2 H+ <=> 2 NADP + Tetrahydrofolate  (cytosol)
   Genes: arf:AR1Y2_2727 or aarg:Aargi30884_28250

11. 5,6,7,8-tetrahydrofolate:NADP+ oxidoreductase (rxn30104_c), EC 1.5.1.3
   NADP + Tetrahydrofolate <=> NADPH + H+ + Dihydrofolate  (cytosol)
   Genes: arf:AR1Y2_2727 or aarg:Aargi30884_28250

12. Dihydrofolate:NAD+ oxidoreductase (rxn01601_c), EC 1.5.1.3
   NAD + Dihydrofolate <=> NADH + H+ + Folate  (cytosol)
   Genes: arf:AR1Y2_2727 or aarg:Aargi30884_28250

13. 5,6,7,8-Tetrahydrofolate:NAD+ oxidoreductase (rxn14120_c), EC 1.5.1.3
   2 NAD + Tetrahydrofolate <=> 2 NADH + 2 H+ + Folate  (cytosol)
   Genes: arf:AR1Y2_2727 or aarg:Aargi30884_28250

14. Dihydrofolate:NADP+ oxidoreductase (rxn01602_c), EC 1.5.1.3
   NADP + Dihydrofolate <=> NADPH + H+ + Folate  (cytosol)
   Genes: arf:AR1Y2_2727 or aarg:Aargi30884_28250

15. 5,6,7,8-Tetrahydrofolate:NAD+ oxidoreductase (rxn32434_c), EC 1.5.1.3
   NADH + H+ + Dihydrofolate <=> NAD + Tetrahydrofolate  (cytosol)
   Genes: arf:AR1Y2_2727 or aarg:Aargi30884_28250

Genes: bbar:RHAL1_02630, arf:AR1Y2_0482, arf:AR1Y2_3520, rum:CK1_06990, exm:U719_10860, thef:E1B22_08265, arf:AR1Y2_2551, srb:P148_SR1C001G0826, arf:AR1Y2_2579, keu:S101446_00772, arf:AR1Y2_1277, arf:AR1Y2_2727, aarg:Aargi30884_28250, arf:AR1Y2_1278